L-proline biosynthesis in Octadecabacter temperatus

Class: Amino-acid biosynthesis. Proteins placed by automatic annotation (unreviewed entries).

Sub-pathway: L-glutamate 5-semialdehyde from L-glutamate
Step 1 of 2: glutamate 5-kinase (EC 2.7.2.11). Genes: proB (OSB_15560, A0A0K0Y5I6)
  L-glutamate + ATP = L-glutamyl 5-phosphate + ADP [RHEA:14877]
Step 2 of 2: glutamate-5-semialdehyde dehydrogenase (EC 1.2.1.41). Genes: proA_1 (OSB_15550, A0A0K0Y5F2)
  L-glutamate 5-semialdehyde + phosphate + NADP(+) = L-glutamyl 5-phosphate + NADPH + H(+) [RHEA:19541]

Sub-pathway: L-proline from L-glutamate 5-semialdehyde
Step 1 of 1: pyrroline-5-carboxylate reductase (EC 1.5.1.2). Genes: proC_1 (OSB_22800, A0A0K0Y7F7), proC_2 (OSB_23830, A0A0K0Y7G8)
  L-proline + NAD(+) = (S)-1-pyrroline-5-carboxylate + NADH + 2 H(+) [RHEA:14105]
  L-proline + NADP(+) = (S)-1-pyrroline-5-carboxylate + NADPH + 2 H(+) [RHEA:14109]
